Glycine biosynthesis in Bradyrhizobium betae

Class: Amino-acid biosynthesis. Proteins placed by automatic annotation (unreviewed entries).

Sub-pathway: glycine from L-serine
Step 1 of 1: glycine hydroxymethyltransferase (EC 2.1.2.1). Genes: glyA (B5V03_20120, A0A4Q1V0A5)
  (6R)-5,10-methylene-5,6,7,8-tetrahydrofolate + glycine + H2O = (6S)-5,6,7,8-tetrahydrofolate + L-serine [RHEA:15481]
